AGORA2 Gordonia rubripertincta NBRC 101908: Fatty acid oxidation
Organism: Gordonia rubripertincta NBRC 101908
9 reactions and 24 genes.
Reactions are grouped by the subsystem they have in other AGORA2 strains.

reaction | equation | compartment | EC | gene rule | PMID
acetyl-CoA C-acyltransferase (butanoyl-CoA) (r) | Acetyl-CoA + Butanoyl-CoA <=> 3-Oxohexanoyl-CoA + CoA | cytoplasm | 2.3.1.16 | g.23931.CDS.1646 or g.23931.CDS.533 or g.23931.CDS.1622 or g.23931.CDS.3685 or g.23931.CDS.3947 or g.23931.CDS.2271 or g.23931.CDS.1981 or g.23931.CDS.1592 or g.23931.CDS.4096 or g.23931.CDS.3729 or g.23931.CDS.2250 or g.23931.CDS.1704 or g.23931.CDS.2271 or g.23931.CDS.4672 or g.23931.CDS.1981 or g.23931.CDS.2147 or g.23931.CDS.2210 or g.23931.CDS.3032 or g.23931.CDS.3685 or g.23931.CDS.533 or g.23931.CDS.3947 or g.23931.CDS.4096 or g.23931.CDS.3729 or g.23931.CDS.1704 or g.23931.CDS.3936 or g.23931.CDS.1592 | -
acetyl-CoA C-acyltransferase (hexanoyl-CoA) (r) | Acetyl-CoA + Hexanoyl-CoA (n-C6:0CoA) <=> 3-Oxooctanoyl-CoA + CoA | cytoplasm | 2.3.1.16 | g.23931.CDS.1646 or g.23931.CDS.1981 or g.23931.CDS.2271 or g.23931.CDS.3947 or g.23931.CDS.1622 or g.23931.CDS.533 or g.23931.CDS.3685 or g.23931.CDS.2250 or g.23931.CDS.1704 or g.23931.CDS.3729 or g.23931.CDS.4096 or g.23931.CDS.1592 | -
acetyl-CoA C-acyltransferase (octanoyl-CoA) (r) | Acetyl-CoA + Octanoyl-CoA (n-C8:0CoA) <=> 3-Oxodecanoyl-CoA + CoA | cytoplasm | 2.3.1.16 | g.23931.CDS.1646 or g.23931.CDS.4096 or g.23931.CDS.3729 or g.23931.CDS.1704 or g.23931.CDS.2250 or g.23931.CDS.1592 or g.23931.CDS.2271 or g.23931.CDS.1981 or g.23931.CDS.3685 or g.23931.CDS.1622 or g.23931.CDS.533 or g.23931.CDS.3947 | -
acetyl-CoA C-acyltransferase (decanoyl-CoA) (r) | Acetyl-CoA + Decanoyl-CoA (n-C10:0CoA) <=> 3-Oxododecanoyl-CoA + CoA | cytoplasm | 2.3.1.16 | g.23931.CDS.1646 or g.23931.CDS.1592 or g.23931.CDS.2250 or g.23931.CDS.1704 or g.23931.CDS.3729 or g.23931.CDS.4096 or g.23931.CDS.3947 or g.23931.CDS.1622 or g.23931.CDS.533 or g.23931.CDS.3685 or g.23931.CDS.1981 or g.23931.CDS.2271 | -
acetyl-CoA C-acyltransferase (dodecanoyl-CoA) (r) | Acetyl-CoA + Dodecanoyl-CoA (n-C12:0CoA) <=> 3-Oxotetradecanoyl-CoA + CoA | cytoplasm | 2.3.1.16 | g.23931.CDS.1646 or g.23931.CDS.1592 or g.23931.CDS.4096 or g.23931.CDS.3729 or g.23931.CDS.1704 or g.23931.CDS.2250 or g.23931.CDS.3685 or g.23931.CDS.533 or g.23931.CDS.1622 or g.23931.CDS.3947 or g.23931.CDS.2271 or g.23931.CDS.1981 | -
acetyl-CoA C-acyltransferase (tetradecanoyl-CoA) (r) | Acetyl-CoA + Tetradecanoyl-CoA (n-C14:0CoA) <=> 3-oxopalmitoyl-CoA(4-) + CoA | cytoplasm | 2.3.1.16 | g.23931.CDS.1646 or g.23931.CDS.2271 or g.23931.CDS.1981 or g.23931.CDS.3685 or g.23931.CDS.533 or g.23931.CDS.1622 or g.23931.CDS.3947 or g.23931.CDS.3729 or g.23931.CDS.4096 or g.23931.CDS.1704 or g.23931.CDS.2250 or g.23931.CDS.1592 | -
Acetyl Coenzyme A Carboxylase | Acetyl-CoA + ATP + Bicarbonate => ADP + H+ + Malonyl-CoA + phosphate | cytoplasm | 6.4.1.2 | g.23931.CDS.358 | -
Malonyl Coenzyme A-Acp Transacylase | acyl carrier protein + Malonyl-CoA <=> CoA + Malonyl-[acyl-carrier protein] | cytoplasm | 2.3.1.85 | g.23931.CDS.3139 or g.23931.CDS.3934 | -
Acetyl Coenzyme A Acp Transacylase | acyl carrier protein + Acetyl-CoA <=> Acetyl-ACP + CoA | cytoplasm | 2.3.1.38 | (g.23931.CDS.115 or g.23931.CDS.3035) and (g.23931.CDS.4039 or g.23931.CDS.4496) | -